Fructose and mannose metabolism in unclassified Anaeroplasmataceae (metagenomic species pangenome msp_2010)
Subsystem of Gut microbiome atlas model msp_2010, a genome-scale metabolic model of unclassified Anaeroplasmataceae (metagenomic species pangenome msp_2010). It holds 6 reactions.
The model file names no subsystems; reactions are grouped by the subsystem or pathway that their identifiers have in BiGG, VMH, KEGG or MetaCyc, so a group may be only a fragment of its pathway.

- D-mannose-6-phosphate <=> D-Mannose1-phosphate in the cytosol. D-Mannose 6-phosphate 1,6-phosphomutase (EC 5.4.2.8), no gene assigned.
- ATP + D-fructose-1-phosphate => ADP + D-fructose-1,6-bisphosphate in the cytosol. ATP:D-fructose-1-phosphate 6-phosphotransferase (EC 2.7.1.56), no gene assigned.
- 2-Dehydro-3-deoxy-L-rhamnonate <=> Pyruvate + L-Lactaldehyde in the cytosol. rxn01619 (EC 4.1.2.-), no gene assigned.
- D-fructose-1-phosphate => Glycerone-phosphate + D-Glyceraldehyde in the cytosol. D-Fructose 1-phosphate D-glyceraldehyde-3-phosphate-lyase (EC 4.1.2.13), no gene assigned.
- NAD + Sorbitol 6-phosphate <=> NADH + H+ + D-fructose-6-phosphate in the cytosol. D-sorbitol-6-phosphate:NAD 2-oxidoreductase (EC 1.1.1.140), no gene assigned.
- NADPH + H+ + GDP-4-dehydro-D-rhamnose => NADP + GDP-L-fucose in the cytosol. GDP-L-fucose:NADP+ 4-oxidoreductase (3,5-epimerizing) (EC 1.1.1.271), no gene assigned.